Organism: Thermus thermophilus HB8. Proteins placed by automatic annotation (unreviewed entries).

Sub-pathway: D-alanine from L-alanine
Step 1 of 1: alanine racemase (EC 5.1.1.1). Genes: TTHA0062 (Q5SM81)
  L-alanine = D-alanine [RHEA:20249]

Pathway: D-alanine biosynthesis (amino-acid biosynthesis) in Thermus thermophilus HB8.
